Pathway: Biotin metabolism - Thermococcus paralvinellae
KEGG pathway ths00780
Organism: Thermococcus paralvinellae (Prokaryotes > Archaea > Methanobacteriota > Thermococcus)
Projected from a reference pathway through KEGG orthologs, so not all of it need apply to this organism.
Class: Metabolism > Metabolism of cofactors and vitamins

Biotin (vitamin H or vitamin B7) is the essential cofactor of biotin-dependent carboxylases, such as pyruvate carboxylase and acetyl-CoA carboxylase. Mammals cannot synthesize biotin, while in bacteria, fungi, and plants it is synthesized from pimelate thioester through different pathways. In E. coli and many organisms, pimelate thioester is derived from malonyl-ACP. The pathway starts with the methylation to malonyl-ACP methyl ester, followed by the fatty acid chain elongation cycle to form pimeloyl-ACP methyl ester, which is then demethylated to form pimeloyl-ACP. Pimeloyl-ACP is converted to biotin through the final four steps in the biotin bicyclic ring assembly, which are conserved among biotin-producing organisms. In B. subtilis, biotin is derived from pimeloyl-ACP formed by oxidative cleavage of long-chain acyl-ACPs. Some bacteria synthesize biotin from pimeloyl-CoA derived from pimelate. Biotin is covalently attached to biotin-dependent carboxylase by biotin protein ligase, also known as holocarboxylase synthase in mammals, to form an active holocarboxylase. After degradation of the biotinylated carboxylase into biocytin, it is further degraded by biotinidase to release free biotin, which is recycled in holocarboxylase synthesis. Biotin is catabolized by beta-oxidation of the valeric acid side chain or oxidation of sulfur in the heterocyclic ring.

## Reactions
* 3-Ketoglutaryl-[acp] methyl ester => 3-Hydroxyglutaryl-[acp] methyl ester. 3-Ketoglutaryl-[acp] methyl ester + NADPH + H+ <=> 3-Hydroxyglutaryl-[acp] methyl ester + NADP+ (R10116, EC 1.1.1.100). Catalysed by 3-oxoacyl-[acyl-carrier protein] reductase: TES1_0843.
* 3-Ketopimeloyl-[acp] methyl ester => 3-Hydroxypimeloyl-[acp] methyl ester. 3-Ketopimeloyl-[acp] methyl ester + NADPH + H+ <=> 3-Hydroxypimeloyl-[acp] methyl ester + NADP+ (R10120, EC 1.1.1.100). Catalysed by 3-oxoacyl-[acyl-carrier protein] reductase: TES1_0843.
* Biotin => Biotinyl-5'-AMP. ATP + Biotin <=> Diphosphate + Biotinyl-5'-AMP (R01074, EC 6.3.4.15). Catalysed by BirA family transcriptional regulator, biotin operon repressor / biotin---[acetyl-CoA-carboxylase] ligase: TES1_0366, TES1_1752.
* Biotinyl-5'-AMP => Holo-[carboxylase]. Biotinyl-5'-AMP + Apo-[carboxylase] <=> AMP + Holo-[carboxylase] (R05145, EC 6.3.4.15). Catalysed by BirA family transcriptional regulator, biotin operon repressor / biotin---[acetyl-CoA-carboxylase] ligase: TES1_0366, TES1_1752.
